A KEGG organism pathway
Organism: Trichosurus vulpecula (common brushtail) (Eukaryotes > Animals > Mammals > other Metatheria)
The steps and any description are KEGG's general ones. This genome's genes are matched to them by orthology.

[Interactions and regulation (reference wiring, genes placed by orthology)]
  The complex of EEA1 + RAB5A/RAB5B/RAB5C binds PIK3C3.
  The complex of DYNC1H1 group (DYNC1H1, DYNC2H1, DYNC1I2, DYNC1I1, 118838150 [DYNC1I]) + RAB7A/RAB7B + RILP binds the complex of 118846214 [TUBA] group (118846214 [TUBA], 118846251 [TUBA], 118848428 [TUBA], 118852010 [TUBA]) + TUBB2B group (TUBB2B, TUBB4B, TUBB3, TUBB1, TUBB6, TUBB4A, TUBB, 118829841 [TUBB], 118837789 [TUBB], 118850031 [TUBB], 118853228 [TUBB]).
  118846214 [TUBA] group binds TUBB2B group.

[Genes]
  PIK3C3 (118857205): phosphatidylinositol 3-kinase [K00914; EC 2.7.1.137]
  PIKFYVE (118846051): 1-phosphatidylinositol-3-phosphate 5-kinase [K00921; EC 2.7.1.150]
  PIK3CD (118835812): phosphatidylinositol-4,5-bisphosphate 3-kinase catalytic subunit alpha/beta/delta [K00922; EC 2.7.1.153]
  PIK3CB (118838362): phosphatidylinositol-4,5-bisphosphate 3-kinase catalytic subunit alpha/beta/delta [K00922; EC 2.7.1.153]
  PIK3CA (118845776): phosphatidylinositol-4,5-bisphosphate 3-kinase catalytic subunit alpha/beta/delta [K00922; EC 2.7.1.153]
  118857106: intestinal-type alkaline phosphatase 1-like [K01077; EC 3.1.3.1]
  CTSB (118843084): cathepsin B [K01363; EC 3.4.22.1]
  CTSS (118857306): cathepsin S [K01368; EC 3.4.22.27]
  CTSK (118858513): cathepsin K [K01371; EC 3.4.22.38]
  CTSD (118854022): cathepsin D [K01379; EC 3.4.23.5]
  118837501: matrix metalloproteinase-8 (neutrophil collagenase) [K01402; EC 3.4.24.34]
  DNM1 (118843164): dynamin 1/3 [K01528; EC 3.6.5.5]
  DNM3 (118845398): dynamin 1/3 [K01528; EC 3.6.5.5]
  ATP6V1H (118829202): V-type H+-transporting ATPase subunit H [K02144]
  ATP6V1A (118837837): V-type H+-transporting ATPase subunit A [K02145; EC 7.1.2.2]
  ATP6V0D2 (118831553): V-type H+-transporting ATPase subunit d [K02146]
  118834600: V-type H+-transporting ATPase subunit d [K02146]
  ATP6V0D1 (118843246): V-type H+-transporting ATPase subunit d [K02146]
  ATP6V1B1 (118843358): V-type H+-transporting ATPase subunit B [K02147]
  ATP6V1B2 (118843392): V-type H+-transporting ATPase subunit B [K02147]
  ATP6V1C1 (118829388): V-type H+-transporting ATPase subunit C [K02148]
  ATP6V1C2 (118841839): V-type H+-transporting ATPase subunit C [K02148]
  118855479: V-type H+-transporting ATPase subunit C [K02148]
  ATP6V1D (118828146): V-type H+-transporting ATPase subunit D [K02149]
  118840955: V-type H+-transporting ATPase subunit E [K02150]
  ATP6V1E1 (118850529): V-type H+-transporting ATPase subunit E [K02150]
  ATP6V1F (118850733): V-type H+-transporting ATPase subunit F [K02151]
  118840122: V-type H+-transporting ATPase subunit G [K02152]
  ATP6V1G1 (118842895): V-type H+-transporting ATPase subunit G [K02152]
  ATP6V1G3 (118848744): V-type H+-transporting ATPase subunit G [K02152]
  ATP6V1G2 (118856148): V-type H+-transporting ATPase subunit G [K02152]
  ATP6V0E1 (118844955): V-type H+-transporting ATPase subunit e [K02153]
  ATP6V0E2 (118850804): V-type H+-transporting ATPase subunit e [K02153]
  ATP6V0A2 (118845560): V-type H+-transporting ATPase subunit a [K02154]
  ATP6V0A1 (118849017): V-type H+-transporting ATPase subunit a [K02154]
  ATP6V0A4 (118850660): V-type H+-transporting ATPase subunit a [K02154]
  TCIRG1 (118853733): V-type H+-transporting ATPase subunit a [K02154]
  ATP6V0C (118831204): V-type H+-transporting ATPase 16kDa proteolipid subunit [K02155]
  118837294: V-type H+-transporting ATPase 16kDa proteolipid subunit [K02155]
  PIK3R2 (118829571): phosphoinositide-3-kinase regulatory subunit alpha/beta/delta [K02649]
  118848204: phosphoinositide-3-kinase regulatory subunit alpha/beta/delta [K02649]
  PIK3R1 (118852707): phosphoinositide-3-kinase regulatory subunit alpha/beta/delta [K02649]
  ATP6V0B (118847562): V-type H+-transporting ATPase 21kDa proteolipid subunit [K03661]
  118829536: pulmonary surfactant-associated protein D-like [K03991]
  118846649: complement component (3b/4b) receptor 1 [K04011]
  CD14 (118840933): monocyte differentiation antigen CD14 [K04391]
  RAC1 (118834000): Ras-related C3 botulinum toxin substrate 1 [K04392]
  118857595: Ras-related C3 botulinum toxin substrate 1 [K04392]
  DCTN1 (118852941): dynactin 1 [K04648]
  THBS3 (118846555): thrombospondin 2/3/4/5 [K04659]
  THBS4 (118854001): thrombospondin 2/3/4/5 [K04659]
  THBS2 (118856985): thrombospondin 2/3/4/5 [K04659]
  COMP (118858096): thrombospondin 2/3/4/5 [K04659]
  CFTR (118851838): cystic fibrosis transmembrane conductance regulator [K05031; EC 5.6.1.6]
  118841552: defensin, alpha [K05230]
  118858246: antigen peptide transporter 2-like [K05654; EC 7.4.2.14]
  118838371: actin, cytoplasmic 2-like [K05692]
  ITGB1 (118849907): integrin beta 1 [K05719]
  SYK (118831727): spleen tyrosine kinase [K05855; EC 2.7.10.2]
  CD36 (118851953): CD36 antigen [K06259]
  118841617: integrin alpha M [K06461]
  118845372: low affinity immunoglobulin gamma Fc receptor III [K06463]
  ITGB2 (118856975): integrin beta 2 [K06464]
  118847661: low affinity immunoglobulin gamma Fc region receptor III-like [K06472]
  ITGA2 (118852212): integrin alpha 2 [K06481]
  ITGA5 (118850448): integrin alpha 5 [K06484]
  ITGAV (118836076): integrin alpha V [K06487]
  ITGB3 (118846984): integrin beta 3 [K06493]
  CD63 (118852134): CD63 antigen [K06497]
  LAMP2 (118832611): lysosomal-associated membrane protein 1/2 [K06528]
  LAMP1 (118846187): lysosomal-associated membrane protein 1/2 [K06528]
  MSR1 (118854350): macrophage scavenger receptor 1 [K06558]
  PLA2R1 (118837477): mannose receptor, C type [K06560]
  MRC2 (118846273): mannose receptor, C type [K06560]
  MRC1 (118850445): mannose receptor, C type [K06560]
  118833865: C-type lectin domain family 4 member L/M [K06563]
  ITGB5 (118838063): integrin beta 5 [K06588]
  118833278: class I histocompatibility antigen, Gogo-OKO alpha chain-like [K06751]
  118858011: BOLA class I histocompatibility antigen, alpha chain BL3-7-like [K06751]
  118857865: HLA class II histocompatibility antigen, DRB1 beta chain-like [K06752]
  118858578: DLA class II histocompatibility antigen, DR-1 beta chain-like isoform X1 [K06752]
  SEC61G (118832392): protein transport protein SEC61 subunit gamma and related proteins [K07342]
  118841275: protein transport protein SEC61 subunit gamma and related proteins [K07342]
  118846214: tubulin alpha-1D chain [K07374]
  118846251: tubulin alpha-8 chain [K07374]
  118848428: tubulin alpha-3 chain [K07374]
  118852010: tubulin alpha-1B chain [K07374]
  118829841: tubulin beta [K07375]
  TUBB2B (118836233): tubulin beta [K07375]
  118837789: tubulin beta [K07375]
  TUBB4B (118840989): tubulin beta [K07375]
  TUBB3 (118841560): tubulin beta [K07375]
  TUBB1 (118841950): tubulin beta [K07375]
  TUBB6 (118849968): tubulin beta [K07375]
  118850031: tubulin beta [K07375]
  118853228: tubulin beta [K07375]
  TUBB4A (118858556): tubulin beta [K07375]
  TUBB (118858597): tubulin beta [K07375]
  RAC2 (118850340): Ras-related C3 botulinum toxin substrate 2 [K07860]
  RAB27A (118859177): Ras-related protein Rab-27A [K07885]
  RAB27B (118830852): Ras-related protein Rab-27B [K07886]
  RAB5A (118850587): Ras-related protein Rab-5A [K07887]
  RAB5B (118852072): Ras-related protein Rab-5B [K07888]
  RAB5C (118848959): Ras-related protein Rab-5C [K07889]
  RAB7A (118832006): Ras-related protein Rab-7A [K07897; EC 3.6.5.2]
  RAB7B (118848790): Ras-related protein Rab-7B [K07898]
  118841027: cytochrome b-245, alpha polypeptide [K08009]
  NCF2 (118848748): neutrophil cytosolic factor 2 [K08010]
  NCF1 (118856907): neutrophil cytosolic factor 1 [K08011]
  NCF4 (118851399): neutrophil cytosolic factor 4 [K08012]
  CANX (118844406): calnexin [K08054]
  CALR (118846171): calreticulin [K08057]
  118846676: calreticulin [K08057]
  PIK3R4 (118850612): phosphoinositide-3-kinase, regulatory subunit 4 [K08333; EC 2.7.11.1]
  BECN1 (118847487): beclin [K08334]
  ATG12 (118832975): ubiquitin-like protein ATG12 [K08336]
  ATG7 (118830960): ubiquitin-like modifier-activating enzyme ATG7 [K08337]
  ATG5 (118857284): autophagy-related protein 5 [K08339]
  GABARAPL2 (118843025): GABA(A) receptor-associated protein [K08341]
  GABARAPL1 (118851707): GABA(A) receptor-associated protein [K08341]
  GABARAP (118856694): GABA(A) receptor-associated protein [K08341]
  118856789: GABA(A) receptor-associated protein [K08341]
  118859117: GABA(A) receptor-associated protein [K08341]
  ATG4D (118827893): cysteine protease ATG4 [K08342; EC 3.4.22.-]
  ATG4B (118847971): cysteine protease ATG4 [K08342; EC 3.4.22.-]
  ATG4C (118848633): cysteine protease ATG4 [K08342; EC 3.4.22.-]
  ATG3 (118837406): ubiquitin-like-conjugating enzyme ATG3 [K08343]
  STX7 (118858120): syntaxin 7 [K08488]
  STX18 (118853017): syntaxin 18 [K08492]
  SNAP23 (118829210): synaptosomal-associated protein 23 [K08508]
  SEC22B (118856373): vesicle transport protein SEC22 [K08517]
  SEC61B (118830982): protein transport protein SEC61 subunit beta [K09481]
  M6PR (118850258): cation-dependent mannose-6-phosphate receptor [K10089]
  FCN3 (118835601): ficolin [K10104]
  118840924: ficolin [K10104]
  FCN2 (118844156): ficolin [K10104]
  TLR2 (118854154): toll-like receptor 2 [K10159]
  TLR4 (118840860): toll-like receptor 4 [K10160]
  TLR6 (118852998): toll-like receptor 6 [K10169]
  DYNC1H1 (118841416): dynein cytoplasmic 1 heavy chain [K10413]
  DYNC2H1 (118838027): dynein cytoplasmic 2 heavy chain [K10414]
  118838150: dynein cytoplasmic 1 intermediate chain [K10415]
  DYNC1I2 (118840139): dynein cytoplasmic 1 intermediate chain [K10415]
  DYNC1I1 (118850465): dynein cytoplasmic 1 intermediate chain [K10415]
  DYNC2LI1 (118842985): dynein cytoplasmic 2 light intermediate chain [K10417]
  118831471: dynein light chain 2, cytoplasmic-like [K10418]
  118840767: dynein light chain 1, cytoplasmic [K10418]
  DYNLL2 (118848537): dynein light chain 2, cytoplasmic [K10418]
  DYNLRB1 (118840997): dynein light chain roadblock-type [K10419]
  DYNLRB2 (118844030): dynein light chain roadblock-type [K10419]
  118829174: dynein light chain Tctex-type 1/3 [K10420]
  DYNLT3 (118839398): dynein light chain Tctex-type 1/3 [K10420]
  118840312: dynein light chain Tctex-type 1/3 [K10420]
  DYNLT1 (118858602): dynein light chain Tctex-type 1/3 [K10420]
  DCTN2 (118850745): dynactin 2 [K10424]
  DCTN3 (118831361): dynactin 3 [K10425]
  DCTN4 (118843191): dynactin 4 [K10426]
  DCTN5 (118831004): dynactin 5 [K10427]
  DCTN6 (118852743): dynactin 6 [K10428]
  MAP1LC3B (118841885): microtubule-associated protein 1 light chain [K10435]
  MAP1LC3A (118843053): microtubule-associated protein 1 light chain [K10435]
  MAP1LC3C (118848826): microtubule-associated protein 1 light chain [K10435]
  SEC61A1 (118832266): protein transport protein SEC61 subunit alpha [K10956]
  SEC61A2 (118851785): protein transport protein SEC61 subunit alpha [K10956]
  ANPEP (118828563): aminopeptidase N [K11140; EC 3.4.11.2]
  HGS (118847686): hepatocyte growth factor-regulated tyrosine kinase substrate [K12182]
  EEA1 (118851857): early endosome antigen 1 [K12478]
  NOS1 (118833681): nitric-oxide synthase, brain [K13240; EC 1.14.13.39]
  STX4 (118833704): syntaxin 4 [K13502]
  118831873: vesicle-associated membrane protein 2 [K13504]
  VAMP2 (118858833): vesicle-associated membrane protein 2 [K13504]
  118835647: vesicle-associated membrane protein 3 [K13505]
  VAMP3 (118838118): vesicle-associated membrane protein 3 [K13505]
  STX12 (118839089): syntaxin 12/13 [K13813]
  CORO1A (118830916): coronin-1A [K13882]
  RILP (118856041): Rab-interacting lysosomal protein [K13883]
  MARCO (118839392): macrophage receptor with collagenous structure [K13884]
  SCARB1 (118850240): scavenger receptor class B, member 1 [K13885]
  ACTR1A (118828733): centractin [K16575]
  ACTR1B (118844233): centractin [K16575]
  ACTR10 (118829146): actin-related protein 10 [K16576]
  THBS1 (118828152): thrombospondin 1 [K16857]
  ATG16L1 (118856465): autophagy-related protein 16-1 [K17890]
  RUBCN (118837661): run domain Beclin-1 interacting and cysteine-rich containing protein [K19330]
  RABGEF1 (118856691): Rab5 GDP/GTP exchange factor [K20131]
  OSBPL2 (118841794): oxysterol-binding protein-related protein 1/2 [K20174]
  OSBPL1A (118847805): oxysterol-binding protein-related protein 1/2 [K20174]
  VPS11 (118838037): vacuolar protein sorting-associated protein 11 [K20179]
  VPS16 (118854064): vacuolar protein sorting-associated protein 16 [K20180]
  VPS18 (118829362): vacuolar protein sorting-associated protein 18 [K20181]
  VPS33A (118855372): vacuolar protein sorting-associated protein 33A [K20182]
  VPS39 (118828644): Vam6/Vps39-like protein vacuolar protein sorting-associated protein 39 [K20183]
  VPS41 (118830956): vacuolar protein sorting-associated protein 41 [K20184]
  MON1A (118830521): vacuolar fusion protein MON1 [K20195]
  MON1B (118832461): vacuolar fusion protein MON1 [K20195]
  ATG16L2 (118839712): autophagy-related protein 16-2 [K20868]
  118842315: lipocalin 2 [K21129]
  LCN12 (118844744): lipocalin 2 [K21129]
  UVRAG (118838149): UV radiation resistance-associated gene protein [K21249]
  CYBB (118837897): NADPH oxidase 2 [K21421; EC 1.-.-.-]
  118828545: voltage-gated hydrogen channel 1 [K22644]
  HVCN1 (118834182): voltage-gated hydrogen channel 1 [K22644]
  DNM2 (118851272): dynamin 2 [K23484; EC 3.6.5.5]
  118844689: T-cell immunoglobulin and mucin domain-containing protein 4 [K26936]
  CCZ1 (118833981): vacuolar fusion protein CCZ1, animal type [K27045]
  GAPVD1 (118840909): GTPase-activating protein and VPS9 domain-containing protein 1 [K27566]

This pathway is Phagosome - Trichosurus vulpecula (common brushtail).
KEGG pathway tvp04145
Class: Cellular Processes > Transport and catabolism
